Gut microbiome atlas model msp_1556: Valine, leucine and isoleucine degradation
Organism: Holdemania filiformis (metagenomic species pangenome msp_1556)
7 reactions.
The model file names no subsystems; reactions are grouped by the subsystem or pathway that their identifiers have in BiGG, VMH, KEGG or MetaCyc, so a group may be only a fragment of its pathway.

- HMG-CoA <=> H2O + 3-Methylglutaconyl-CoA in the cytosol. (S)-3-Hydroxy-3-methylglutaryl-CoA hydro-lyase (EC 4.2.1.18), no gene assigned.
- TPP + H+ + 3-Methyl-2-oxobutanoate => CO2 + 2-Methyl-1-hydroxypropyl-TPP in the cytosol. rxn07430 (EC 1.2.4.4), no gene assigned.
- Lipoamide + 2-Methyl-1-hydroxypropyl-TPP => TPP + S-(2-Methylpropionyl)-dihydrolipoamide in the cytosol. rxn07431 (EC 1.2.4.4), no gene assigned.
- TPP + H+ + 4MOP => CO2 + 3-Methyl-1-hydroxybutyl-TPP in the cytosol. rxn07432 (EC 1.2.4.4), no gene assigned.
- Lipoamide + 3-Methyl-1-hydroxybutyl-TPP => TPP + S-(3-Methylbutanoyl)-dihydrolipoamide-E in the cytosol. rxn07433 (EC 1.2.4.4), no gene assigned.
- TPP + H+ + 3MOP => CO2 + 2-Methyl-1-hydroxybutyl-TPP in the cytosol. rxn07434 (EC 1.2.4.4), no gene assigned.
- Lipoamide + 2-Methyl-1-hydroxybutyl-TPP => TPP + S-(2-Methylbutanoyl)-dihydrolipoamide-E in the cytosol. rxn07435 (EC 1.2.4.4), no gene assigned.